Ethanolamine degradation in Haematobacter genomosp. 1

Class: Amine and polyamine degradation. Proteins placed by automatic annotation (unreviewed entries).

Member: ethanolamine ammonia-lyase (EC 4.3.1.7). Genes: eutC (CDV49_01535, A0A212AG61), eutB (CDV49_01530, A0A212AG84)
  ethanolamine = acetaldehyde + NH4(+) [RHEA:15313]
